Ribosome - Nocardioides jishulii
KEGG pathway noi03010
Organism: Nocardioides jishulii (Prokaryotes > Bacteria > Actinomycetota > Nocardioides)
Derived from the reference map by orthology, which does not show that the pathway is active here.
Only part of this genome's gene assignments is listed here.
Class: Genetic Information Processing > Translation

Genes:
* rplK (FCL41_14590): large subunit ribosomal protein L11 [K02867]
* rplN (FCL41_13420): large subunit ribosomal protein L14 [K02874]
* rplP (FCL41_13435): large subunit ribosomal protein L16 [K02878]
* FCL41_13390: 50S ribosomal protein L18 [K02881]
* rplT (FCL41_07130): large subunit ribosomal protein L20 [K02887]
* rplU (FCL41_04885): large subunit ribosomal protein L21 [K02888]
* rpmB (FCL41_05430): large subunit ribosomal protein L28 [K02902]
* rpmD (FCL41_13380): large subunit ribosomal protein L30 [K02907]
* rpmE (FCL41_11395): large subunit ribosomal protein L31 [K02909]
* rpmG (FCL41_14650): large subunit ribosomal protein L33 [K02913]
* rpmI (FCL41_07125): large subunit ribosomal protein L35 [K02916]
* rpmJ (FCL41_13350): large subunit ribosomal protein L36 [K02919]
* rplD (FCL41_13465): large subunit ribosomal protein L4 [K02926]
* rplE (FCL41_13410): large subunit ribosomal protein L5 [K02931]
* rpsK (FCL41_13340): small subunit ribosomal protein S11 [K02948]
* rpsM (FCL41_13345): small subunit ribosomal protein S13 [K02952]
* rpsO (FCL41_05790): small subunit ribosomal protein S15 [K02956]
* FCL41_05550: 30S ribosomal protein S16 [K02959]
* rpsQ (FCL41_13425): small subunit ribosomal protein S17 [K02961]
* rpsR (FCL41_16610): small subunit ribosomal protein S18 [K02963]
* rpsS (FCL41_13450): small subunit ribosomal protein S19 [K02965]
* rpsB (FCL41_05625): small subunit ribosomal protein S2 [K02967]
* rpsC (FCL41_13440): small subunit ribosomal protein S3 [K02982]
* rpsD (FCL41_13335): small subunit ribosomal protein S4 [K02986]
* FCL41_16620: 30S ribosomal protein S6 [K02990]
* rpsG (FCL41_13535): small subunit ribosomal protein S7 [K02992]
* rpsH (FCL41_13400): small subunit ribosomal protein S8 [K02994]
* rpsI (FCL41_13235): small subunit ribosomal protein S9 [K02996]
